Exchange and demand reactions in Verrucosispora sediminis CGMCC 4 3550
Subsystem of EMBL GEMs Verrucosispora sediminis CGMCC 4 3550, a genome-scale metabolic model of Verrucosispora sediminis CGMCC 4 3550. It holds 132 reactions.

Boundary reactions, extracellular space, both ways: (S)-Propane-1,2-diol; D-Glucose; H2O; H+; 2-Phosphoglycolate; L-Leucine; 3-Methylbutanoic acid; 4-Hydroxybenzaldehyde; L-Alanine; Chloride; 5-Methylthio-D-ribose; Dextrin; Starch; L-Arabinose; Alpha-L-Arabinan (3 subunits); Acetoacetate; Acetaldehyde; N-Acetyl-D-glucosamine; Choline; Phosphate; Acetyl-cystine-bimane; Ammonium; D-Alanyl-D-alanine; D-Alanine; L-Glutamine; L-Threonine; L-Arginine; Cys-Gly; Maltose; Amylose (n=300 repeat units, alpha-1,4-glc); D Arabinose; Fe3+; L-Lysine; Ornithine; Potassium; L-Proline; Cellobiose; Methanol; Alpha Methyl D glucoside; Beta Methylglucoside; Bimane; R R 2 3 Butanediol; Butanesulfonate; Benzyl alcohol; Benzoate; Calcium; Magnesium; Mn2+; Co2+; Zinc; CO2; Cu2+; O2; L-Glutamate; Diacetyl; Decanoate (n-C10:0); Dimethyl sulfide; Dimethyl sulfoxide; D-Galacturonate; Ethanolamine; Fe2+; Enterochelin; Beta-1,3/1,4-glucan (Barley, n=6, Glc beta1->3,4 Glc); Beta-1,3/1,4-glucan (Barley, n=4, Glc beta1->3,4 Glc); Glycerol 3-phosphate; Glycine betaine; Glycogen (n=1500 repeat units) (glc alpha 1,4/6 glc); Glycerol; Guanine; Hydrogen sulfide; Protoheme; Hexanesulfonate; L-Histidine; 4-Hydroxyphenylacetate; Hypoxanthine; Taurine; L-Isoleucine; Myo-Inositol; Alpha L Arabinan; Lactose; L-Lactate; Laminaribiose; Laminarin (n=30 repeat units, beta -1,3 glc); D-Malate; Maltoheptaose; Mannotetraose; Two linked disacharide pentapeptide murein units (uncrosslinked, middle of chain); Two disacharide linked murein units, pentapeptide crosslinked tetrapeptide (A2pm->D-ala) (middle of chain); Two disacharide linked murein units, pentapeptide corsslinked tripeptide (A2pm->A2pm) (middle of chain); Three linked disacharide pentapeptide murein units (uncrosslinked, middle of chain); Three disacharide linked murein units (pentapeptide crosslinked tetrapeptide (A2pm->D-ala) tetrapeptide corsslinked tetrapeptide (A2pm->D-ala)) (middle of chain); Undecaprenyl-diphospho-N-acetylmuramoyl-(N-acetylglucosamine)-L-ala-D-glu-meso-2,6-diaminopimeloyl-D-ala-D-ala; Undecaprenyl diphosphate; Nitrite; Nitrate; Nitric oxide; Undecaprenyl diphosphate galactose-rhamnose-mannose-abequose-acetyl; Octanoate (n-C8:0); Phenylacetaldehyde; Phthiocerol dimycocerosate A (Mtb); Propionate (n-C3:0); L-Prolinylglycine; Putrescine; P-methyltoluene; Pyridoxine; Sulfate; Urate; L-Valine; Raffinose; Ribitol; Spermidine; Urea; D-Ribose; Salmochelin-S4; D-Sorbitol; Sulfur; Sucrose; D-tartrate; Trehalose; Thiosulfate; Vanillin; Xylan (12 backbone units, 3 glcur side chain); Xylan (4 backbone units, 1 glcur side chain); Xylan (8 backbone units, 2 glcur side chain); Xylotriose; D-Xylose; Xylobiose.

Boundary reactions, cytosol, leaves the system: 2-Octaprenyl-6-hydroxyphenol; P-Cresol; 4-Hydroxy-benzyl alcohol; 5'-deoxyribose; Siroheme.